MapMan bin: RNA processing > RNA modification > mRNA methylation > adenosine N6-methylation > E3 ubiquitin ligase (HAKAI)
Species: Punica granatum
Database: MapMan bin assignment (PLAZA 5.0)
Identifier: 16.5.8.1.2
Parent bin: RNA processing > RNA modification > mRNA methylation > adenosine N6-methylation

Genes assigned to this bin (1):
- PGR031G1436
